FMN biosynthesis in Thermoanaerobacter siderophilus SR4

Class: Cofactor biosynthesis. Proteins placed by automatic annotation (unreviewed entries).

Sub-pathway: FMN from riboflavin (ATP route)
Step 1 of 1: riboflavin kinase (EC 2.7.1.26); FAD synthase (EC 2.7.7.2). Genes: ThesiDRAFT1_2300 (I9AGI4)
  riboflavin + ATP = FMN + ADP + H(+) [RHEA:14357]
  FMN + ATP + H(+) = FAD + diphosphate [RHEA:17237]
